One subsystem of EMBL GEMs Draconibacterium orientale FH5, a genome-scale metabolic model of Draconibacterium orientale FH5: 3 reactions and 1 gene.
The model file names no subsystems; reactions are grouped by the subsystem or pathway that their identifiers have in BiGG, VMH, KEGG or MetaCyc, so a group may be only a fragment of its pathway.

1. Decaprenyl synthase, EC 2.5.1.91
   Farnesyl diphosphate + 7 Isopentenyl diphosphate -> 7 Diphosphate + All trans Decaprenyl diphosphate  (cytosol)

2. Undecaprenyl-diphosphate synthase
   Isopentenyl diphosphate + All trans Decaprenyl diphosphate -> Diphosphate + Undecaprenyl diphosphate  (cytosol)
   Genes: uppS [WP_038563279_1]

3. 2C-methyl-D-erythritol 2,4 cyclodiphosphate dehydratase
   2-C-methyl-D-erythritol 2,4-cyclodiphosphate + H+ -> 1-hydroxy-2-methyl-2-(E)-butenyl 4-diphosphate + H2O  (cytosol)

Subsystem: Polyprenyl Metabolism